Glycosylphosphatidylinositol-anchor biosynthesis in Rugosimonospora africana

Class: Glycolipid biosynthesis. Proteins placed by automatic annotation (unreviewed entries).

Other members. Genes: Raf01_60670 (A0A8J3QUU2), Raf01_17590 (A0A8J3VP47)
